HL.SW.v1.0.G009273 targets (part 3 of 5)
Humulus lupulus, PlantRegMap

Method: promoter scan with the factor's binding motif, no further support

Genes with the motif in their promoter, continued:
HL.SW.v1.0.G018843, HL.SW.v1.0.G018849, HL.SW.v1.0.G018851, HL.SW.v1.0.G018860, HL.SW.v1.0.G018877, HL.SW.v1.0.G018878, HL.SW.v1.0.G018885, HL.SW.v1.0.G018886, HL.SW.v1.0.G018888, HL.SW.v1.0.G018889, HL.SW.v1.0.G018890, HL.SW.v1.0.G018893, HL.SW.v1.0.G018896, HL.SW.v1.0.G018897, HL.SW.v1.0.G018901, HL.SW.v1.0.G018903, HL.SW.v1.0.G018909, HL.SW.v1.0.G018910, HL.SW.v1.0.G018934, HL.SW.v1.0.G018935, HL.SW.v1.0.G018937, HL.SW.v1.0.G018944, HL.SW.v1.0.G018953, HL.SW.v1.0.G018970, HL.SW.v1.0.G018979,
HL.SW.v1.0.G018997, HL.SW.v1.0.G019007, HL.SW.v1.0.G019016, HL.SW.v1.0.G019025, HL.SW.v1.0.G019035, HL.SW.v1.0.G019037, HL.SW.v1.0.G019038, HL.SW.v1.0.G019039, HL.SW.v1.0.G019049, HL.SW.v1.0.G019064, HL.SW.v1.0.G019065, HL.SW.v1.0.G019073, HL.SW.v1.0.G019075, HL.SW.v1.0.G019114, HL.SW.v1.0.G019152, HL.SW.v1.0.G019162, HL.SW.v1.0.G019165, HL.SW.v1.0.G019177, HL.SW.v1.0.G019183, HL.SW.v1.0.G019190, HL.SW.v1.0.G019193, HL.SW.v1.0.G019194, HL.SW.v1.0.G019200, HL.SW.v1.0.G019205, HL.SW.v1.0.G019208,
HL.SW.v1.0.G019212, HL.SW.v1.0.G019216, HL.SW.v1.0.G019225, HL.SW.v1.0.G019237, HL.SW.v1.0.G019247, HL.SW.v1.0.G019249, HL.SW.v1.0.G019251, HL.SW.v1.0.G019288, HL.SW.v1.0.G019292, HL.SW.v1.0.G019311, HL.SW.v1.0.G019323, HL.SW.v1.0.G019334, HL.SW.v1.0.G019339, HL.SW.v1.0.G019345, HL.SW.v1.0.G019346, HL.SW.v1.0.G019350, HL.SW.v1.0.G019352, HL.SW.v1.0.G019354, HL.SW.v1.0.G019369, HL.SW.v1.0.G019380, HL.SW.v1.0.G019392, HL.SW.v1.0.G019398, HL.SW.v1.0.G019442, HL.SW.v1.0.G019443, HL.SW.v1.0.G019444,
HL.SW.v1.0.G019450, HL.SW.v1.0.G019462, HL.SW.v1.0.G019465, HL.SW.v1.0.G019468, HL.SW.v1.0.G019478, HL.SW.v1.0.G019486, HL.SW.v1.0.G019487, HL.SW.v1.0.G019511, HL.SW.v1.0.G019524, HL.SW.v1.0.G019528, HL.SW.v1.0.G019533, HL.SW.v1.0.G019535, HL.SW.v1.0.G019574, HL.SW.v1.0.G019603, HL.SW.v1.0.G019611, HL.SW.v1.0.G019612, HL.SW.v1.0.G019643, HL.SW.v1.0.G019649, HL.SW.v1.0.G019672, HL.SW.v1.0.G019673, HL.SW.v1.0.G019680, HL.SW.v1.0.G019681, HL.SW.v1.0.G019705, HL.SW.v1.0.G019709, HL.SW.v1.0.G019710,
HL.SW.v1.0.G019712, HL.SW.v1.0.G019713, HL.SW.v1.0.G019715, HL.SW.v1.0.G019719, HL.SW.v1.0.G019720, HL.SW.v1.0.G019729, HL.SW.v1.0.G019734, HL.SW.v1.0.G019741, HL.SW.v1.0.G019779, HL.SW.v1.0.G019781, HL.SW.v1.0.G019782, HL.SW.v1.0.G019784, HL.SW.v1.0.G019785, HL.SW.v1.0.G019816, HL.SW.v1.0.G019821, HL.SW.v1.0.G019832, HL.SW.v1.0.G019834, HL.SW.v1.0.G019839, HL.SW.v1.0.G019857, HL.SW.v1.0.G019858, HL.SW.v1.0.G019871, HL.SW.v1.0.G019875, HL.SW.v1.0.G019876, HL.SW.v1.0.G019877, HL.SW.v1.0.G019884,
HL.SW.v1.0.G019892, HL.SW.v1.0.G019902, HL.SW.v1.0.G019905, HL.SW.v1.0.G019911, HL.SW.v1.0.G019916, HL.SW.v1.0.G019917, HL.SW.v1.0.G019923, HL.SW.v1.0.G019927, HL.SW.v1.0.G019930, HL.SW.v1.0.G019931, HL.SW.v1.0.G019935, HL.SW.v1.0.G019938, HL.SW.v1.0.G019955, HL.SW.v1.0.G019956, HL.SW.v1.0.G019960, HL.SW.v1.0.G019964, HL.SW.v1.0.G019970, HL.SW.v1.0.G019978, HL.SW.v1.0.G019979, HL.SW.v1.0.G019989, HL.SW.v1.0.G020001, HL.SW.v1.0.G020007, HL.SW.v1.0.G020025, HL.SW.v1.0.G020029, HL.SW.v1.0.G020035,
HL.SW.v1.0.G020048, HL.SW.v1.0.G020050, HL.SW.v1.0.G020053, HL.SW.v1.0.G020056, HL.SW.v1.0.G020060, HL.SW.v1.0.G020065, HL.SW.v1.0.G020071, HL.SW.v1.0.G020075, HL.SW.v1.0.G020078, HL.SW.v1.0.G020081, HL.SW.v1.0.G020083, HL.SW.v1.0.G020089, HL.SW.v1.0.G020102, HL.SW.v1.0.G020103, HL.SW.v1.0.G020104, HL.SW.v1.0.G020108, HL.SW.v1.0.G020112, HL.SW.v1.0.G020125, HL.SW.v1.0.G020132, HL.SW.v1.0.G020134, HL.SW.v1.0.G020137, HL.SW.v1.0.G020145, HL.SW.v1.0.G020146, HL.SW.v1.0.G020157, HL.SW.v1.0.G020158,
HL.SW.v1.0.G020164, HL.SW.v1.0.G020167, HL.SW.v1.0.G020168, HL.SW.v1.0.G020196, HL.SW.v1.0.G020199, HL.SW.v1.0.G020200, HL.SW.v1.0.G020209, HL.SW.v1.0.G020210, HL.SW.v1.0.G020221, HL.SW.v1.0.G020237, HL.SW.v1.0.G020241, HL.SW.v1.0.G020243, HL.SW.v1.0.G020244, HL.SW.v1.0.G020248, HL.SW.v1.0.G020251, HL.SW.v1.0.G020253, HL.SW.v1.0.G020258, HL.SW.v1.0.G020265, HL.SW.v1.0.G020268, HL.SW.v1.0.G020278, HL.SW.v1.0.G020282, HL.SW.v1.0.G020289, HL.SW.v1.0.G020298, HL.SW.v1.0.G020301, HL.SW.v1.0.G020305,
HL.SW.v1.0.G020312, HL.SW.v1.0.G020317, HL.SW.v1.0.G020321, HL.SW.v1.0.G020353, HL.SW.v1.0.G020357, HL.SW.v1.0.G020364, HL.SW.v1.0.G020381, HL.SW.v1.0.G020382, HL.SW.v1.0.G020383, HL.SW.v1.0.G020386, HL.SW.v1.0.G020401, HL.SW.v1.0.G020404, HL.SW.v1.0.G020436, HL.SW.v1.0.G020438, HL.SW.v1.0.G020442, HL.SW.v1.0.G020446, HL.SW.v1.0.G020467, HL.SW.v1.0.G020468, HL.SW.v1.0.G020471, HL.SW.v1.0.G020477, HL.SW.v1.0.G020478, HL.SW.v1.0.G020479, HL.SW.v1.0.G020481, HL.SW.v1.0.G020487, HL.SW.v1.0.G020496,
HL.SW.v1.0.G020498, HL.SW.v1.0.G020500, HL.SW.v1.0.G020531, HL.SW.v1.0.G020532, HL.SW.v1.0.G020534, HL.SW.v1.0.G020536, HL.SW.v1.0.G020538, HL.SW.v1.0.G020539, HL.SW.v1.0.G020540, HL.SW.v1.0.G020550, HL.SW.v1.0.G020551, HL.SW.v1.0.G020557, HL.SW.v1.0.G020567, HL.SW.v1.0.G020571, HL.SW.v1.0.G020588, HL.SW.v1.0.G020613, HL.SW.v1.0.G020618, HL.SW.v1.0.G020621, HL.SW.v1.0.G020623, HL.SW.v1.0.G020625, HL.SW.v1.0.G020640, HL.SW.v1.0.G020650, HL.SW.v1.0.G020651, HL.SW.v1.0.G020658, HL.SW.v1.0.G020663,
HL.SW.v1.0.G020668, HL.SW.v1.0.G020672, HL.SW.v1.0.G020695, HL.SW.v1.0.G020698, HL.SW.v1.0.G020717, HL.SW.v1.0.G020722, HL.SW.v1.0.G020728, HL.SW.v1.0.G020729, HL.SW.v1.0.G020738, HL.SW.v1.0.G020751, HL.SW.v1.0.G020758, HL.SW.v1.0.G020761, HL.SW.v1.0.G020765, HL.SW.v1.0.G020776, HL.SW.v1.0.G020801, HL.SW.v1.0.G020802, HL.SW.v1.0.G020808, HL.SW.v1.0.G020827, HL.SW.v1.0.G020832, HL.SW.v1.0.G020838, HL.SW.v1.0.G020850, HL.SW.v1.0.G020853, HL.SW.v1.0.G020874, HL.SW.v1.0.G020879, HL.SW.v1.0.G020886,
HL.SW.v1.0.G020895, HL.SW.v1.0.G020899, HL.SW.v1.0.G020901, HL.SW.v1.0.G020903, HL.SW.v1.0.G020904, HL.SW.v1.0.G020906, HL.SW.v1.0.G020912, HL.SW.v1.0.G020915, HL.SW.v1.0.G020922, HL.SW.v1.0.G020935, HL.SW.v1.0.G020982, HL.SW.v1.0.G020990, HL.SW.v1.0.G020991, HL.SW.v1.0.G020999, HL.SW.v1.0.G021007, HL.SW.v1.0.G021015, HL.SW.v1.0.G021017, HL.SW.v1.0.G021028, HL.SW.v1.0.G021031, HL.SW.v1.0.G021032, HL.SW.v1.0.G021038, HL.SW.v1.0.G021042, HL.SW.v1.0.G021051, HL.SW.v1.0.G021060, HL.SW.v1.0.G021062,
HL.SW.v1.0.G021073, HL.SW.v1.0.G021079, HL.SW.v1.0.G021081, HL.SW.v1.0.G021085, HL.SW.v1.0.G021092, HL.SW.v1.0.G021102, HL.SW.v1.0.G021104, HL.SW.v1.0.G021134, HL.SW.v1.0.G021151, HL.SW.v1.0.G021153, HL.SW.v1.0.G021158, HL.SW.v1.0.G021176, HL.SW.v1.0.G021182, HL.SW.v1.0.G021196, HL.SW.v1.0.G021202, HL.SW.v1.0.G021206, HL.SW.v1.0.G021208, HL.SW.v1.0.G021215, HL.SW.v1.0.G021223, HL.SW.v1.0.G021239, HL.SW.v1.0.G021248, HL.SW.v1.0.G021249, HL.SW.v1.0.G021275, HL.SW.v1.0.G021292, HL.SW.v1.0.G021297,
HL.SW.v1.0.G021298, HL.SW.v1.0.G021302, HL.SW.v1.0.G021311, HL.SW.v1.0.G021313, HL.SW.v1.0.G021317, HL.SW.v1.0.G021320, HL.SW.v1.0.G021336, HL.SW.v1.0.G021356, HL.SW.v1.0.G021357, HL.SW.v1.0.G021360, HL.SW.v1.0.G021371, HL.SW.v1.0.G021376, HL.SW.v1.0.G021378, HL.SW.v1.0.G021385, HL.SW.v1.0.G021388, HL.SW.v1.0.G021389, HL.SW.v1.0.G021390, HL.SW.v1.0.G021411, HL.SW.v1.0.G021412, HL.SW.v1.0.G021414, HL.SW.v1.0.G021424, HL.SW.v1.0.G021428, HL.SW.v1.0.G021459, HL.SW.v1.0.G021462, HL.SW.v1.0.G021472,
HL.SW.v1.0.G021479, HL.SW.v1.0.G021480, HL.SW.v1.0.G021500, HL.SW.v1.0.G021502, HL.SW.v1.0.G021530, HL.SW.v1.0.G021544, HL.SW.v1.0.G021553, HL.SW.v1.0.G021563, HL.SW.v1.0.G021591, HL.SW.v1.0.G021597, HL.SW.v1.0.G021602, HL.SW.v1.0.G021606, HL.SW.v1.0.G021607, HL.SW.v1.0.G021611, HL.SW.v1.0.G021612, HL.SW.v1.0.G021619, HL.SW.v1.0.G021634, HL.SW.v1.0.G021637, HL.SW.v1.0.G021643, HL.SW.v1.0.G021644, HL.SW.v1.0.G021648, HL.SW.v1.0.G021649, HL.SW.v1.0.G021652, HL.SW.v1.0.G021654, HL.SW.v1.0.G021655,
HL.SW.v1.0.G021656, HL.SW.v1.0.G021657, HL.SW.v1.0.G021659, HL.SW.v1.0.G021664, HL.SW.v1.0.G021672, HL.SW.v1.0.G021676, HL.SW.v1.0.G021685, HL.SW.v1.0.G021686, HL.SW.v1.0.G021702, HL.SW.v1.0.G021703, HL.SW.v1.0.G021704, HL.SW.v1.0.G021727, HL.SW.v1.0.G021732, HL.SW.v1.0.G021733, HL.SW.v1.0.G021741, HL.SW.v1.0.G021742, HL.SW.v1.0.G021758, HL.SW.v1.0.G021785, HL.SW.v1.0.G021789, HL.SW.v1.0.G021791, HL.SW.v1.0.G021817, HL.SW.v1.0.G021828, HL.SW.v1.0.G021838, HL.SW.v1.0.G021842, HL.SW.v1.0.G021843,
HL.SW.v1.0.G021857, HL.SW.v1.0.G021859, HL.SW.v1.0.G021867, HL.SW.v1.0.G021871, HL.SW.v1.0.G021872, HL.SW.v1.0.G021875, HL.SW.v1.0.G021891, HL.SW.v1.0.G021892, HL.SW.v1.0.G021903, HL.SW.v1.0.G021922, HL.SW.v1.0.G021924, HL.SW.v1.0.G021928, HL.SW.v1.0.G021934, HL.SW.v1.0.G021939, HL.SW.v1.0.G021950, HL.SW.v1.0.G021953, HL.SW.v1.0.G021958, HL.SW.v1.0.G021960, HL.SW.v1.0.G021965, HL.SW.v1.0.G021982, HL.SW.v1.0.G021985, HL.SW.v1.0.G021987, HL.SW.v1.0.G021989, HL.SW.v1.0.G022006, HL.SW.v1.0.G022011,
HL.SW.v1.0.G022023, HL.SW.v1.0.G022031, HL.SW.v1.0.G022052, HL.SW.v1.0.G022057, HL.SW.v1.0.G022058, HL.SW.v1.0.G022067, HL.SW.v1.0.G022070, HL.SW.v1.0.G022071, HL.SW.v1.0.G022073, HL.SW.v1.0.G022088, HL.SW.v1.0.G022091, HL.SW.v1.0.G022106, HL.SW.v1.0.G022108, HL.SW.v1.0.G022114, HL.SW.v1.0.G022120, HL.SW.v1.0.G022121, HL.SW.v1.0.G022128, HL.SW.v1.0.G022133, HL.SW.v1.0.G022138, HL.SW.v1.0.G022140, HL.SW.v1.0.G022142, HL.SW.v1.0.G022145, HL.SW.v1.0.G022150, HL.SW.v1.0.G022164, HL.SW.v1.0.G022170,
HL.SW.v1.0.G022185, HL.SW.v1.0.G022192, HL.SW.v1.0.G022203, HL.SW.v1.0.G022205, HL.SW.v1.0.G022215, HL.SW.v1.0.G022216, HL.SW.v1.0.G022217, HL.SW.v1.0.G022230, HL.SW.v1.0.G022238, HL.SW.v1.0.G022242, HL.SW.v1.0.G022249, HL.SW.v1.0.G022259, HL.SW.v1.0.G022266, HL.SW.v1.0.G022279, HL.SW.v1.0.G022315, HL.SW.v1.0.G022334, HL.SW.v1.0.G022342, HL.SW.v1.0.G022349, HL.SW.v1.0.G022350, HL.SW.v1.0.G022352, HL.SW.v1.0.G022354, HL.SW.v1.0.G022363, HL.SW.v1.0.G022371, HL.SW.v1.0.G022373, HL.SW.v1.0.G022377,
HL.SW.v1.0.G022379, HL.SW.v1.0.G022380, HL.SW.v1.0.G022382, HL.SW.v1.0.G022389, HL.SW.v1.0.G022390, HL.SW.v1.0.G022394, HL.SW.v1.0.G022405, HL.SW.v1.0.G022409, HL.SW.v1.0.G022411, HL.SW.v1.0.G022424, HL.SW.v1.0.G022427, HL.SW.v1.0.G022432, HL.SW.v1.0.G022436, HL.SW.v1.0.G022439, HL.SW.v1.0.G022447, HL.SW.v1.0.G022451, HL.SW.v1.0.G022455, HL.SW.v1.0.G022468, HL.SW.v1.0.G022469, HL.SW.v1.0.G022495, HL.SW.v1.0.G022508, HL.SW.v1.0.G022512, HL.SW.v1.0.G022514, HL.SW.v1.0.G022515, HL.SW.v1.0.G022518,
HL.SW.v1.0.G022522, HL.SW.v1.0.G022534, HL.SW.v1.0.G022536, HL.SW.v1.0.G022543, HL.SW.v1.0.G022548, HL.SW.v1.0.G022555, HL.SW.v1.0.G022565, HL.SW.v1.0.G022570, HL.SW.v1.0.G022571, HL.SW.v1.0.G022574, HL.SW.v1.0.G022577, HL.SW.v1.0.G022585, HL.SW.v1.0.G022586, HL.SW.v1.0.G022593, HL.SW.v1.0.G022602, HL.SW.v1.0.G022615, HL.SW.v1.0.G022624, HL.SW.v1.0.G022627, HL.SW.v1.0.G022628, HL.SW.v1.0.G022635, HL.SW.v1.0.G022645, HL.SW.v1.0.G022650, HL.SW.v1.0.G022684, HL.SW.v1.0.G022692, HL.SW.v1.0.G022695,
HL.SW.v1.0.G022701, HL.SW.v1.0.G022702, HL.SW.v1.0.G022706, HL.SW.v1.0.G022707, HL.SW.v1.0.G022714, HL.SW.v1.0.G022717, HL.SW.v1.0.G022723, HL.SW.v1.0.G022726, HL.SW.v1.0.G022730, HL.SW.v1.0.G022734, HL.SW.v1.0.G022737, HL.SW.v1.0.G022757, HL.SW.v1.0.G022759, HL.SW.v1.0.G022761, HL.SW.v1.0.G022769, HL.SW.v1.0.G022787, HL.SW.v1.0.G022789, HL.SW.v1.0.G022794, HL.SW.v1.0.G022805, HL.SW.v1.0.G022809, HL.SW.v1.0.G022810, HL.SW.v1.0.G022814, HL.SW.v1.0.G022821, HL.SW.v1.0.G022822, HL.SW.v1.0.G022835,
HL.SW.v1.0.G022836, HL.SW.v1.0.G022837, HL.SW.v1.0.G022839, HL.SW.v1.0.G022848, HL.SW.v1.0.G022860, HL.SW.v1.0.G022871, HL.SW.v1.0.G022873, HL.SW.v1.0.G022874, HL.SW.v1.0.G022875, HL.SW.v1.0.G022899, HL.SW.v1.0.G022900, HL.SW.v1.0.G022924, HL.SW.v1.0.G022929, HL.SW.v1.0.G022930, HL.SW.v1.0.G022931, HL.SW.v1.0.G022932, HL.SW.v1.0.G022937, HL.SW.v1.0.G022940, HL.SW.v1.0.G022946, HL.SW.v1.0.G022948, HL.SW.v1.0.G022951, HL.SW.v1.0.G022961, HL.SW.v1.0.G022973, HL.SW.v1.0.G022976, HL.SW.v1.0.G022979,
HL.SW.v1.0.G022997, HL.SW.v1.0.G023002, HL.SW.v1.0.G023011, HL.SW.v1.0.G023017, HL.SW.v1.0.G023031, HL.SW.v1.0.G023034, HL.SW.v1.0.G023041, HL.SW.v1.0.G023047, HL.SW.v1.0.G023059, HL.SW.v1.0.G023100, HL.SW.v1.0.G023112, HL.SW.v1.0.G023113, HL.SW.v1.0.G023115, HL.SW.v1.0.G023133, HL.SW.v1.0.G023158, HL.SW.v1.0.G023159, HL.SW.v1.0.G023162, HL.SW.v1.0.G023168, HL.SW.v1.0.G023171, HL.SW.v1.0.G023179, HL.SW.v1.0.G023182, HL.SW.v1.0.G023197, HL.SW.v1.0.G023213, HL.SW.v1.0.G023224, HL.SW.v1.0.G023228,
HL.SW.v1.0.G023235, HL.SW.v1.0.G023238, HL.SW.v1.0.G023242, HL.SW.v1.0.G023250, HL.SW.v1.0.G023257, HL.SW.v1.0.G023260, HL.SW.v1.0.G023264, HL.SW.v1.0.G023265, HL.SW.v1.0.G023270, HL.SW.v1.0.G023293, HL.SW.v1.0.G023327, HL.SW.v1.0.G023331, HL.SW.v1.0.G023332, HL.SW.v1.0.G023344, HL.SW.v1.0.G023356, HL.SW.v1.0.G023357, HL.SW.v1.0.G023363, HL.SW.v1.0.G023367, HL.SW.v1.0.G023375, HL.SW.v1.0.G023378, HL.SW.v1.0.G023388, HL.SW.v1.0.G023394, HL.SW.v1.0.G023395, HL.SW.v1.0.G023399, HL.SW.v1.0.G023407,
HL.SW.v1.0.G023411, HL.SW.v1.0.G023412, HL.SW.v1.0.G023417, HL.SW.v1.0.G023429, HL.SW.v1.0.G023436, HL.SW.v1.0.G023445, HL.SW.v1.0.G023446, HL.SW.v1.0.G023464, HL.SW.v1.0.G023474, HL.SW.v1.0.G023481, HL.SW.v1.0.G023485, HL.SW.v1.0.G023487, HL.SW.v1.0.G023504, HL.SW.v1.0.G023512, HL.SW.v1.0.G023515, HL.SW.v1.0.G023522, HL.SW.v1.0.G023537, HL.SW.v1.0.G023539, HL.SW.v1.0.G023554, HL.SW.v1.0.G023559, HL.SW.v1.0.G023598, HL.SW.v1.0.G023607, HL.SW.v1.0.G023612, HL.SW.v1.0.G023619, HL.SW.v1.0.G023636,
HL.SW.v1.0.G023642, HL.SW.v1.0.G023647, HL.SW.v1.0.G023648, HL.SW.v1.0.G023649, HL.SW.v1.0.G023671, HL.SW.v1.0.G023672, HL.SW.v1.0.G023674, HL.SW.v1.0.G023677, HL.SW.v1.0.G023688, HL.SW.v1.0.G023697, HL.SW.v1.0.G023715, HL.SW.v1.0.G023716, HL.SW.v1.0.G023731, HL.SW.v1.0.G023733, HL.SW.v1.0.G023737, HL.SW.v1.0.G023743, HL.SW.v1.0.G023744, HL.SW.v1.0.G023745, HL.SW.v1.0.G023755, HL.SW.v1.0.G023772, HL.SW.v1.0.G023774, HL.SW.v1.0.G023785, HL.SW.v1.0.G023788, HL.SW.v1.0.G023790, HL.SW.v1.0.G023805,
HL.SW.v1.0.G023816, HL.SW.v1.0.G023823, HL.SW.v1.0.G023826, HL.SW.v1.0.G023848, HL.SW.v1.0.G023850, HL.SW.v1.0.G023851, HL.SW.v1.0.G023853, HL.SW.v1.0.G023858, HL.SW.v1.0.G023863, HL.SW.v1.0.G023866, HL.SW.v1.0.G023871, HL.SW.v1.0.G023884, HL.SW.v1.0.G023894, HL.SW.v1.0.G023896, HL.SW.v1.0.G023907, HL.SW.v1.0.G023909, HL.SW.v1.0.G023917, HL.SW.v1.0.G023929, HL.SW.v1.0.G023931, HL.SW.v1.0.G023945, HL.SW.v1.0.G023956, HL.SW.v1.0.G023966, HL.SW.v1.0.G023971, HL.SW.v1.0.G023982, HL.SW.v1.0.G023983,
HL.SW.v1.0.G023986, HL.SW.v1.0.G024001, HL.SW.v1.0.G024016, HL.SW.v1.0.G024020, HL.SW.v1.0.G024022, HL.SW.v1.0.G024026, HL.SW.v1.0.G024043, HL.SW.v1.0.G024053, HL.SW.v1.0.G024064, HL.SW.v1.0.G024076, HL.SW.v1.0.G024077, HL.SW.v1.0.G024079, HL.SW.v1.0.G024088, HL.SW.v1.0.G024104, HL.SW.v1.0.G024117, HL.SW.v1.0.G024128, HL.SW.v1.0.G024132, HL.SW.v1.0.G024135, HL.SW.v1.0.G024136, HL.SW.v1.0.G024146, HL.SW.v1.0.G024155, HL.SW.v1.0.G024156, HL.SW.v1.0.G024158, HL.SW.v1.0.G024168, HL.SW.v1.0.G024179,
HL.SW.v1.0.G024201, HL.SW.v1.0.G024204, HL.SW.v1.0.G024228, HL.SW.v1.0.G024233, HL.SW.v1.0.G024254, HL.SW.v1.0.G024264, HL.SW.v1.0.G024267, HL.SW.v1.0.G024272, HL.SW.v1.0.G024280, HL.SW.v1.0.G024284, HL.SW.v1.0.G024311, HL.SW.v1.0.G024312, HL.SW.v1.0.G024330, HL.SW.v1.0.G024332, HL.SW.v1.0.G024338, HL.SW.v1.0.G024339, HL.SW.v1.0.G024362, HL.SW.v1.0.G024371, HL.SW.v1.0.G024379, HL.SW.v1.0.G024397, HL.SW.v1.0.G024404, HL.SW.v1.0.G024415, HL.SW.v1.0.G024422, HL.SW.v1.0.G024424, HL.SW.v1.0.G024425,
HL.SW.v1.0.G024430, HL.SW.v1.0.G024434, HL.SW.v1.0.G024435, HL.SW.v1.0.G024441, HL.SW.v1.0.G024443, HL.SW.v1.0.G024453, HL.SW.v1.0.G024456, HL.SW.v1.0.G024460, HL.SW.v1.0.G024465, HL.SW.v1.0.G024471, HL.SW.v1.0.G024474, HL.SW.v1.0.G024494, HL.SW.v1.0.G024502, HL.SW.v1.0.G024508, HL.SW.v1.0.G024519, HL.SW.v1.0.G024530, HL.SW.v1.0.G024531, HL.SW.v1.0.G024538, HL.SW.v1.0.G024542, HL.SW.v1.0.G024543, HL.SW.v1.0.G024552, HL.SW.v1.0.G024556, HL.SW.v1.0.G024581, HL.SW.v1.0.G024582, HL.SW.v1.0.G024589,
HL.SW.v1.0.G024598, HL.SW.v1.0.G024612, HL.SW.v1.0.G024624, HL.SW.v1.0.G024627, HL.SW.v1.0.G024629, HL.SW.v1.0.G024664, HL.SW.v1.0.G024669, HL.SW.v1.0.G024689, HL.SW.v1.0.G024692, HL.SW.v1.0.G024693, HL.SW.v1.0.G024700, HL.SW.v1.0.G024703, HL.SW.v1.0.G024704, HL.SW.v1.0.G024711, HL.SW.v1.0.G024713, HL.SW.v1.0.G024715, HL.SW.v1.0.G024721, HL.SW.v1.0.G024728, HL.SW.v1.0.G024741, HL.SW.v1.0.G024744, HL.SW.v1.0.G024756, HL.SW.v1.0.G024759, HL.SW.v1.0.G024766, HL.SW.v1.0.G024797, HL.SW.v1.0.G024798,
HL.SW.v1.0.G024801, HL.SW.v1.0.G024804, HL.SW.v1.0.G024823, HL.SW.v1.0.G024827, HL.SW.v1.0.G024849, HL.SW.v1.0.G024855, HL.SW.v1.0.G024877, HL.SW.v1.0.G024882, HL.SW.v1.0.G024883, HL.SW.v1.0.G024895, HL.SW.v1.0.G024906, HL.SW.v1.0.G024926, HL.SW.v1.0.G024933, HL.SW.v1.0.G024936, HL.SW.v1.0.G024937, HL.SW.v1.0.G024952, HL.SW.v1.0.G024957, HL.SW.v1.0.G024967, HL.SW.v1.0.G024997, HL.SW.v1.0.G025001, HL.SW.v1.0.G025005, HL.SW.v1.0.G025028, HL.SW.v1.0.G025031, HL.SW.v1.0.G025032, HL.SW.v1.0.G025047,
HL.SW.v1.0.G025054, HL.SW.v1.0.G025055, HL.SW.v1.0.G025056, HL.SW.v1.0.G025078, HL.SW.v1.0.G025089, HL.SW.v1.0.G025092, HL.SW.v1.0.G025096, HL.SW.v1.0.G025097, HL.SW.v1.0.G025103, HL.SW.v1.0.G025108, HL.SW.v1.0.G025114, HL.SW.v1.0.G025135, HL.SW.v1.0.G025138, HL.SW.v1.0.G025144, HL.SW.v1.0.G025149, HL.SW.v1.0.G025156, HL.SW.v1.0.G025157, HL.SW.v1.0.G025161, HL.SW.v1.0.G025164, HL.SW.v1.0.G025166, HL.SW.v1.0.G025169, HL.SW.v1.0.G025177, HL.SW.v1.0.G025188, HL.SW.v1.0.G025192, HL.SW.v1.0.G025195,
HL.SW.v1.0.G025215, HL.SW.v1.0.G025222, HL.SW.v1.0.G025231, HL.SW.v1.0.G025238, HL.SW.v1.0.G025239, HL.SW.v1.0.G025246, HL.SW.v1.0.G025251, HL.SW.v1.0.G025252, HL.SW.v1.0.G025253, HL.SW.v1.0.G025264, HL.SW.v1.0.G025269, HL.SW.v1.0.G025279, HL.SW.v1.0.G025291, HL.SW.v1.0.G025293, HL.SW.v1.0.G025296, HL.SW.v1.0.G025300, HL.SW.v1.0.G025317, HL.SW.v1.0.G025318, HL.SW.v1.0.G025324, HL.SW.v1.0.G025325, HL.SW.v1.0.G025331, HL.SW.v1.0.G025332, HL.SW.v1.0.G025347, HL.SW.v1.0.G025352, HL.SW.v1.0.G025359,
HL.SW.v1.0.G025367, HL.SW.v1.0.G025373, HL.SW.v1.0.G025377, HL.SW.v1.0.G025379, HL.SW.v1.0.G025395, HL.SW.v1.0.G025398, HL.SW.v1.0.G025399, HL.SW.v1.0.G025420, HL.SW.v1.0.G025423, HL.SW.v1.0.G025433, HL.SW.v1.0.G025434, HL.SW.v1.0.G025452, HL.SW.v1.0.G025454, HL.SW.v1.0.G025464, HL.SW.v1.0.G025476, HL.SW.v1.0.G025487, HL.SW.v1.0.G025504, HL.SW.v1.0.G025506, HL.SW.v1.0.G025512, HL.SW.v1.0.G025517, HL.SW.v1.0.G025519, HL.SW.v1.0.G025527, HL.SW.v1.0.G025530, HL.SW.v1.0.G025531, HL.SW.v1.0.G025543,
HL.SW.v1.0.G025549, HL.SW.v1.0.G025550, HL.SW.v1.0.G025552, HL.SW.v1.0.G025556, HL.SW.v1.0.G025559, HL.SW.v1.0.G025583, HL.SW.v1.0.G025585, HL.SW.v1.0.G025586, HL.SW.v1.0.G025587, HL.SW.v1.0.G025596, HL.SW.v1.0.G025597, HL.SW.v1.0.G025601, HL.SW.v1.0.G025603, HL.SW.v1.0.G025621, HL.SW.v1.0.G025622, HL.SW.v1.0.G025630, HL.SW.v1.0.G025633, HL.SW.v1.0.G025642, HL.SW.v1.0.G025648, HL.SW.v1.0.G025670, HL.SW.v1.0.G025671, HL.SW.v1.0.G025677, HL.SW.v1.0.G025692, HL.SW.v1.0.G025694, HL.SW.v1.0.G025695,
HL.SW.v1.0.G025712, HL.SW.v1.0.G025718, HL.SW.v1.0.G025722, HL.SW.v1.0.G025724, HL.SW.v1.0.G025733, HL.SW.v1.0.G025739, HL.SW.v1.0.G025743, HL.SW.v1.0.G025756, HL.SW.v1.0.G025761, HL.SW.v1.0.G025767, HL.SW.v1.0.G025772, HL.SW.v1.0.G025777, HL.SW.v1.0.G025780, HL.SW.v1.0.G025793, HL.SW.v1.0.G025797, HL.SW.v1.0.G025799, HL.SW.v1.0.G025800, HL.SW.v1.0.G025807, HL.SW.v1.0.G025819, HL.SW.v1.0.G025848, HL.SW.v1.0.G025850, HL.SW.v1.0.G025871, HL.SW.v1.0.G025877, HL.SW.v1.0.G025882, HL.SW.v1.0.G025899,
HL.SW.v1.0.G025900, HL.SW.v1.0.G025904, HL.SW.v1.0.G025940, HL.SW.v1.0.G025942, HL.SW.v1.0.G025943, HL.SW.v1.0.G025944, HL.SW.v1.0.G025954, HL.SW.v1.0.G025958, HL.SW.v1.0.G025960, HL.SW.v1.0.G025978, HL.SW.v1.0.G025982, HL.SW.v1.0.G025983, HL.SW.v1.0.G025985, HL.SW.v1.0.G025998, HL.SW.v1.0.G026000, HL.SW.v1.0.G026006, HL.SW.v1.0.G026024, HL.SW.v1.0.G026028, HL.SW.v1.0.G026030, HL.SW.v1.0.G026037, HL.SW.v1.0.G026052, HL.SW.v1.0.G026059, HL.SW.v1.0.G026067, HL.SW.v1.0.G026076, HL.SW.v1.0.G026078,
HL.SW.v1.0.G026092, HL.SW.v1.0.G026119, HL.SW.v1.0.G026143, HL.SW.v1.0.G026161, HL.SW.v1.0.G026169, HL.SW.v1.0.G026172, HL.SW.v1.0.G026175, HL.SW.v1.0.G026179, HL.SW.v1.0.G026203, HL.SW.v1.0.G026209, HL.SW.v1.0.G026216, HL.SW.v1.0.G026218, HL.SW.v1.0.G026222, HL.SW.v1.0.G026230, HL.SW.v1.0.G026238, HL.SW.v1.0.G026239, HL.SW.v1.0.G026256, HL.SW.v1.0.G026259, HL.SW.v1.0.G026261, HL.SW.v1.0.G026269, HL.SW.v1.0.G026277, HL.SW.v1.0.G026281, HL.SW.v1.0.G026286, HL.SW.v1.0.G026292, HL.SW.v1.0.G026294,
HL.SW.v1.0.G026300, HL.SW.v1.0.G026306, HL.SW.v1.0.G026314, HL.SW.v1.0.G026316, HL.SW.v1.0.G026323, HL.SW.v1.0.G026349, HL.SW.v1.0.G026351, HL.SW.v1.0.G026361, HL.SW.v1.0.G026362, HL.SW.v1.0.G026363, HL.SW.v1.0.G026379, HL.SW.v1.0.G026380, HL.SW.v1.0.G026385, HL.SW.v1.0.G026387, HL.SW.v1.0.G026394, HL.SW.v1.0.G026399, HL.SW.v1.0.G026400, HL.SW.v1.0.G026406, HL.SW.v1.0.G026408, HL.SW.v1.0.G026409, HL.SW.v1.0.G026410, HL.SW.v1.0.G026415, HL.SW.v1.0.G026427, HL.SW.v1.0.G026429, HL.SW.v1.0.G026431,
HL.SW.v1.0.G026447, HL.SW.v1.0.G026449, HL.SW.v1.0.G026473, HL.SW.v1.0.G026484, HL.SW.v1.0.G026489, HL.SW.v1.0.G026494, HL.SW.v1.0.G026495, HL.SW.v1.0.G026496, HL.SW.v1.0.G026497, HL.SW.v1.0.G026506, HL.SW.v1.0.G026508, HL.SW.v1.0.G026520, HL.SW.v1.0.G026527, HL.SW.v1.0.G026530, HL.SW.v1.0.G026538, HL.SW.v1.0.G026547, HL.SW.v1.0.G026548, HL.SW.v1.0.G026562, HL.SW.v1.0.G026564, HL.SW.v1.0.G026568, HL.SW.v1.0.G026571, HL.SW.v1.0.G026575, HL.SW.v1.0.G026580, HL.SW.v1.0.G026589, HL.SW.v1.0.G026590,
HL.SW.v1.0.G026596, HL.SW.v1.0.G026599, HL.SW.v1.0.G026601, HL.SW.v1.0.G026603, HL.SW.v1.0.G026608, HL.SW.v1.0.G026614, HL.SW.v1.0.G026622, HL.SW.v1.0.G026629, HL.SW.v1.0.G026632, HL.SW.v1.0.G026646, HL.SW.v1.0.G026662, HL.SW.v1.0.G026688, HL.SW.v1.0.G026697, HL.SW.v1.0.G026708, HL.SW.v1.0.G026711, HL.SW.v1.0.G026718, HL.SW.v1.0.G026728, HL.SW.v1.0.G026738, HL.SW.v1.0.G026743, HL.SW.v1.0.G026744, HL.SW.v1.0.G026748, HL.SW.v1.0.G026750, HL.SW.v1.0.G026751, HL.SW.v1.0.G026761, HL.SW.v1.0.G026781,
HL.SW.v1.0.G026791, HL.SW.v1.0.G026792, HL.SW.v1.0.G026800, HL.SW.v1.0.G026802, HL.SW.v1.0.G026814, HL.SW.v1.0.G026819, HL.SW.v1.0.G026824, HL.SW.v1.0.G026835, HL.SW.v1.0.G026845, HL.SW.v1.0.G026848, HL.SW.v1.0.G026854, HL.SW.v1.0.G026860, HL.SW.v1.0.G026861, HL.SW.v1.0.G026865, HL.SW.v1.0.G026897, HL.SW.v1.0.G026906, HL.SW.v1.0.G026915, HL.SW.v1.0.G026918, HL.SW.v1.0.G026922, HL.SW.v1.0.G026928, HL.SW.v1.0.G026931, HL.SW.v1.0.G026947, HL.SW.v1.0.G026954, HL.SW.v1.0.G026962, HL.SW.v1.0.G026970,
HL.SW.v1.0.G026980, HL.SW.v1.0.G026982, HL.SW.v1.0.G026985, HL.SW.v1.0.G026997, HL.SW.v1.0.G027003, HL.SW.v1.0.G027015, HL.SW.v1.0.G027017, HL.SW.v1.0.G027021, HL.SW.v1.0.G027024, HL.SW.v1.0.G027029, HL.SW.v1.0.G027034, HL.SW.v1.0.G027035, HL.SW.v1.0.G027036, HL.SW.v1.0.G027037, HL.SW.v1.0.G027043, HL.SW.v1.0.G027047, HL.SW.v1.0.G027053, HL.SW.v1.0.G027061, HL.SW.v1.0.G027067, HL.SW.v1.0.G027074, HL.SW.v1.0.G027076, HL.SW.v1.0.G027087, HL.SW.v1.0.G027088, HL.SW.v1.0.G027091, HL.SW.v1.0.G027111,
HL.SW.v1.0.G027115, HL.SW.v1.0.G027117, HL.SW.v1.0.G027121, HL.SW.v1.0.G027131, HL.SW.v1.0.G027132, HL.SW.v1.0.G027144, HL.SW.v1.0.G027145, HL.SW.v1.0.G027147, HL.SW.v1.0.G027148, HL.SW.v1.0.G027158, HL.SW.v1.0.G027159, HL.SW.v1.0.G027165, HL.SW.v1.0.G027172, HL.SW.v1.0.G027182, HL.SW.v1.0.G027186, HL.SW.v1.0.G027202, HL.SW.v1.0.G027203, HL.SW.v1.0.G027216, HL.SW.v1.0.G027217, HL.SW.v1.0.G027218, HL.SW.v1.0.G027233, HL.SW.v1.0.G027242, HL.SW.v1.0.G027256, HL.SW.v1.0.G027258, HL.SW.v1.0.G027259,
HL.SW.v1.0.G027268, HL.SW.v1.0.G027270, HL.SW.v1.0.G027284, HL.SW.v1.0.G027285, HL.SW.v1.0.G027295, HL.SW.v1.0.G027300, HL.SW.v1.0.G027304, HL.SW.v1.0.G027313, HL.SW.v1.0.G027316, HL.SW.v1.0.G027317, HL.SW.v1.0.G027329, HL.SW.v1.0.G027332, HL.SW.v1.0.G027345, HL.SW.v1.0.G027350, HL.SW.v1.0.G027368, HL.SW.v1.0.G027375, HL.SW.v1.0.G027377, HL.SW.v1.0.G027380, HL.SW.v1.0.G027384, HL.SW.v1.0.G027399, HL.SW.v1.0.G027400, HL.SW.v1.0.G027402, HL.SW.v1.0.G027403, HL.SW.v1.0.G027409, HL.SW.v1.0.G027412,
HL.SW.v1.0.G027415, HL.SW.v1.0.G027416, HL.SW.v1.0.G027421, HL.SW.v1.0.G027425, HL.SW.v1.0.G027430, HL.SW.v1.0.G027437, HL.SW.v1.0.G027443, HL.SW.v1.0.G027451, HL.SW.v1.0.G027471, HL.SW.v1.0.G027473, HL.SW.v1.0.G027474, HL.SW.v1.0.G027493, HL.SW.v1.0.G027503, HL.SW.v1.0.G027506, HL.SW.v1.0.G027509, HL.SW.v1.0.G027514, HL.SW.v1.0.G027515, HL.SW.v1.0.G027516, HL.SW.v1.0.G027519, HL.SW.v1.0.G027529, HL.SW.v1.0.G027572, HL.SW.v1.0.G027592, HL.SW.v1.0.G027595, HL.SW.v1.0.G027628, HL.SW.v1.0.G027630,
HL.SW.v1.0.G027631, HL.SW.v1.0.G027634, HL.SW.v1.0.G027639, HL.SW.v1.0.G027645, HL.SW.v1.0.G027654, HL.SW.v1.0.G027655, HL.SW.v1.0.G027658, HL.SW.v1.0.G027659, HL.SW.v1.0.G027667, HL.SW.v1.0.G027697, HL.SW.v1.0.G027708, HL.SW.v1.0.G027712, HL.SW.v1.0.G027714, HL.SW.v1.0.G027716, HL.SW.v1.0.G027720, HL.SW.v1.0.G027722, HL.SW.v1.0.G027724, HL.SW.v1.0.G027728, HL.SW.v1.0.G027729, HL.SW.v1.0.G027732, HL.SW.v1.0.G027736, HL.SW.v1.0.G027741, HL.SW.v1.0.G027746, HL.SW.v1.0.G027754, HL.SW.v1.0.G027763,
HL.SW.v1.0.G027766, HL.SW.v1.0.G027776, HL.SW.v1.0.G027780, HL.SW.v1.0.G027781, HL.SW.v1.0.G027792, HL.SW.v1.0.G027795, HL.SW.v1.0.G027800, HL.SW.v1.0.G027806, HL.SW.v1.0.G027824, HL.SW.v1.0.G027829, HL.SW.v1.0.G027831, HL.SW.v1.0.G027843, HL.SW.v1.0.G027846, HL.SW.v1.0.G027858, HL.SW.v1.0.G027877, HL.SW.v1.0.G027883, HL.SW.v1.0.G027884, HL.SW.v1.0.G027885, HL.SW.v1.0.G027886, HL.SW.v1.0.G027887, HL.SW.v1.0.G027890, HL.SW.v1.0.G027893, HL.SW.v1.0.G027899, HL.SW.v1.0.G027909, HL.SW.v1.0.G027910,
HL.SW.v1.0.G027924, HL.SW.v1.0.G027925, HL.SW.v1.0.G027937, HL.SW.v1.0.G027938, HL.SW.v1.0.G027941, HL.SW.v1.0.G027946, HL.SW.v1.0.G027949, HL.SW.v1.0.G027967, HL.SW.v1.0.G027969, HL.SW.v1.0.G028003, HL.SW.v1.0.G028020, HL.SW.v1.0.G028026, HL.SW.v1.0.G028030, HL.SW.v1.0.G028040, HL.SW.v1.0.G028042, HL.SW.v1.0.G028043, HL.SW.v1.0.G028062, HL.SW.v1.0.G028084, HL.SW.v1.0.G028093, HL.SW.v1.0.G028095, HL.SW.v1.0.G028111, HL.SW.v1.0.G028113, HL.SW.v1.0.G028114, HL.SW.v1.0.G028117, HL.SW.v1.0.G028122,
HL.SW.v1.0.G028128, HL.SW.v1.0.G028130, HL.SW.v1.0.G028137, HL.SW.v1.0.G028138, HL.SW.v1.0.G028147, HL.SW.v1.0.G028149, HL.SW.v1.0.G028150, HL.SW.v1.0.G028152, HL.SW.v1.0.G028156, HL.SW.v1.0.G028163, HL.SW.v1.0.G028164, HL.SW.v1.0.G028174, HL.SW.v1.0.G028176, HL.SW.v1.0.G028184, HL.SW.v1.0.G028191, HL.SW.v1.0.G028194, HL.SW.v1.0.G028196, HL.SW.v1.0.G028218, HL.SW.v1.0.G028219, HL.SW.v1.0.G028226, HL.SW.v1.0.G028234, HL.SW.v1.0.G028244, HL.SW.v1.0.G028247, HL.SW.v1.0.G028266, HL.SW.v1.0.G028271
